Pathway: Polyketide sugar unit biosynthesis - Alteromonas mediterranea U8
KEGG pathway amao00523
Organism: Alteromonas mediterranea U8 (Prokaryotes > Bacteria > other Gammaproteobacteria > Alteromonas)
Derived from the reference map by orthology, which does not show that the pathway is active here.
Class: Metabolism > Metabolism of terpenoids and polyketides

## dTDP-L-Rha biosynthesis, Glc-1P => dTDP-L-Rha (module M00793, complete in this genome)
1. D-Glucose 1-phosphate => dTDP-glucose. dTTP + D-Glucose 1-phosphate <=> Diphosphate + dTDP-glucose (R02328, EC 2.7.7.24). Catalysed by glucose-1-phosphate thymidylyltransferase: I634_16925.
2. dTDP-glucose => dTDP-4-oxo-6-deoxy-D-glucose. dTDP-glucose <=> dTDP-4-oxo-6-deoxy-D-glucose + H2O (R06513, EC 4.2.1.46). Catalysed by dTDP-glucose 4,6-dehydratase: I634_16910.
3. dTDP-4-oxo-6-deoxy-D-glucose <=> dTDP-4-dehydro-beta-L-rhamnose (R06514, EC 5.1.3.13). Catalysed by dTDP-4-dehydrorhamnose 3,5-epimerase: I634_16920.
4. dTDP-4-dehydro-beta-L-rhamnose => dTDP-L-rhamnose. dTDP-L-rhamnose + NADP+ <=> dTDP-4-dehydro-beta-L-rhamnose + NADPH + H+ (R02777, EC 1.1.1.133). Catalysed by dTDP-4-dehydrorhamnose reductase: I634_16915.

## Compounds on the reference map, across all species
D-Glucose 1-phosphate; dTDP-4-dehydro-beta-L-rhamnose; dTDP-glucose; dTDP-6-deoxy-beta-L-talose; dTDP-L-rhamnose; dTDP-4-amino-4,6-dideoxy-D-glucose; dTDP-D-glucuronate; dTDP-3,4-dioxo-2,6-dideoxy-D-glucose; dTDP-D-fucose; dTDP-4-dimethylamino-4,6-dideoxy-5-C-methyl-D-allose; dTDP-4-oxo-5-C-methyl-L-rhamnose; dTDP-4-amino-4,6-dideoxy-5-C-methyl-D-allose; dTDP-4-oxo-6-deoxy-D-glucose; dTDP-3-oxo-6-deoxy-D-glucose; dTDP-3-oxo-4,6-dideoxy-D-glucose; dTDP-3-amino-3,4,6-trideoxy-D-glucose; dTDP-D-desosamine; dTDP-6-deoxy-D-allose; dTDP-3-methyl-4-oxo-2,6-dideoxy-L-allose; dTDP-L-mycarose; Maltol; dTDP-L-megosamine; dTDP-L-olivose; dTDP-L-oleandrose; dTDP-4-oxo-2,6-dideoxy-D-glucose; dTDP-3-amino-3,6-dideoxy-D-glucose; dTDP-4-oxo-6-deoxy-D-allose; dTDP-4-oxo-2,6-dideoxy-L-mannose; dTDP-4-oxo-2,6-dideoxy-D-allose; dTDP-D-mycaminose; dTDP-3-amino-2,3,6-trideoxy-4-keto-D-glucose; dTDP-5-dimethyl-L-lyxose; dTDP-3-oxo-2,6-dideoxy-D-glucose; dTDP-2,6-dideoxy-D-kanosamine; dTDP-D-angolosamine; dTDP-4-oxo-2,3,6-trideoxy-D-glucose; dTDP-4-amino-2,3,4,6-tetradeoxy-D-glucose; dTDP-D-forosamine; dTDP-3-methyl-4-oxo-2,6-dideoxy-D-glucose; dTDP-3-amino-3,6-dideoxy-alpha-D-galactopyranose; dTDP-3-dimethylamino-3,6-dideoxy-alpha-D-galactopyranose; dTDP-3-dehydro-6-deoxy-alpha-D-galactopyranose; dTDP-3-acetamido-3,6-dideoxy-alpha-D-galactopyranose; dTDP-alpha-D-fucofuranose; dTDP-3-O-methyl-4-oxo-2,6-dideoxy-L-mannose; dTDP-3-N,N-dimethylamino-2,3,6-trideoxy-4-keto-D-glucose; dTDP-3-N,N-dimethylamino-4-oxo-2,3,6-trideoxy-L-allose; dTDP-4-hydroxyamino-4,6-dideoxy-alpha-D-glucose; dTDP-4-deoxy-4-thio-alpha-D-digitoxose; dTDP-3-O-methyl-beta-L-rhamnose; dTDP-4-oxo-alpha-D-xylose; dTDP-4-oxo-2-deoxy-alpha-D-pentos-2-ene; dTDP-4-oxo-2-deoxy-beta-L-xylose; dTDP-4-amino-2,4-dideoxy-beta-L-xylose; dTDP-4-methylamino-2,4-dideoxy-beta-L-xylose; dTDP-4-ethylamino-3-O-methyl-2,4-dideoxy-L-threo-pentopyranose; dTDP-3-methyl-4-oxo-alpha-D-ribopyranose; dTDP-madurosamine

## Modules complete in this genome
dTDP-L-Rha biosynthesis, Glc-1P => dTDP-L-Rha (M00793)

## Related pathways
Novobiocin biosynthesis; Amino sugar and nucleotide sugar metabolism; Streptomycin biosynthesis
